A KEGG organism pathway
Organism: Streptomyces roseicoloratus (Prokaryotes > Bacteria > Actinomycetota > Streptomyces)
Genes are placed on KEGG's reference pathway by orthology. The organism may not use every step.

Reaction sequence 1
Step 1: L-Ornithine <=> L-Glutamate 5-semialdehyde. L-Ornithine + 2-Oxoglutarate <=> L-Glutamate 5-semialdehyde + L-Glutamate (R00667, EC 2.6.1.13). Catalysed by ornithine--oxo-acid transaminase: rocD (RGF97_02795), RGF97_03560, rocD (RGF97_11990), rocD (RGF97_30760).
Step 2: L-Glutamate 5-semialdehyde <=> (S)-1-Pyrroline-5-carboxylate. L-Glutamate 5-semialdehyde <=> (S)-1-Pyrroline-5-carboxylate + H2O (R03314). Non-enzymatic.
Step 3: (S)-1-Pyrroline-5-carboxylate <=> L-Proline. L-Proline + NAD+ <=> (S)-1-Pyrroline-5-carboxylate + NADH + H+ (R01248, EC 1.5.1.2). Catalysed by pyrroline-5-carboxylate reductase: proC (RGF97_18750). Alternatively: L-Proline + NADP+ <=> (S)-1-Pyrroline-5-carboxylate + NADPH + H+ (R01251, EC 1.5.1.2). Catalysed by pyrroline-5-carboxylate reductase: proC.
Step 4: L-Proline => (S)-1-Pyrroline-5-carboxylate. L-Proline + Quinone <=> (S)-1-Pyrroline-5-carboxylate + Hydroquinone (R01253, EC 1.5.5.2). Catalysed by proline dehydrogenase: RGF97_08700.

Reaction sequence 2 (genes listed for only part of it)
Step 1: Putrescine => N-Acetylputrescine. Reaction R01156. No gene is listed for this step.
Step 2: N-Acetylputrescine => N4-Acetylaminobutanal. N-Acetylputrescine + H2O + Oxygen <=> N4-Acetylaminobutanal + Ammonia + Hydrogen peroxide (R04025, EC 1.4.3.4). Catalysed by monoamine oxidase: RGF97_06760.
Step 3: N4-Acetylaminobutanal => 4-Acetamidobutanoate. N4-Acetylaminobutanal + NAD+ + H2O <=> 4-Acetamidobutanoate + NADH + H+ (R05050, EC 1.2.1.3). Catalysed by aldehyde dehydrogenase (NAD+): RGF97_11675, RGF97_18305, RGF97_24125, RGF97_27490.
Step 4: 4-Acetamidobutanoate => 4-Aminobutanoate. Reaction R01987. No gene is listed for this step.

Reaction sequence 3 (genes listed for only part of it)
Step 1: L-Arginine => Agmatine. L-Arginine <=> Agmatine + CO2 (R00566, EC 4.1.1.19). Catalysed by arginine decarboxylase: RGF97_02890.
Step 2: Agmatine => Putrescine. Reaction R01157. No gene is listed for this step.
Step 3: New starting compound: S-Adenosyl-L-methionine => S-Adenosylmethioninamine. Reaction R00178. No gene is listed for this step.
Step 4: S-Adenosylmethioninamine + Putrescine => Spermidine. S-Adenosylmethioninamine + Putrescine <=> 5'-Methylthioadenosine + Spermidine (R01920, EC 2.5.1.16). Catalysed by spermidine synthase: RGF97_17475.

Further reactions
  L-Glutamyl 5-phosphate => L-Glutamate 5-semialdehyde. L-Glutamate 5-semialdehyde + Orthophosphate + NADP+ <=> L-Glutamyl 5-phosphate + NADPH + H+ (R03313, EC 1.2.1.41). Catalysed by glutamate-5-semialdehyde dehydrogenase: RGF97_23050.
  L-Glutamate 5-semialdehyde => L-Glutamate. L-Glutamate 5-semialdehyde + NADP+ + H2O <=> L-Glutamate + NADPH + H+ (R13148, EC 1.2.1.88). Catalysed by 1-pyrroline-5-carboxylate dehydrogenase: pruA (RGF97_08695).
  L-Arginine => L-Ornithine. L-Arginine + 2 H2O <=> L-Ornithine + CO2 + 2 Ammonia (R13308, EC 3.5.3.27). Catalysed by arginine dihydrolase: RGF97_24585, RGF97_32630.
  N(omega)-Hydroxyarginine => Nitric oxide. 2 N(omega)-Hydroxyarginine + Reduced flavodoxin + 2 Oxygen <=> 2 L-Citrulline + 2 Nitric oxide + Oxidized flavodoxin + 2 H2O (R11713, EC 1.14.14.47). Catalysed by nitric-oxide synthase, bacterial: RGF97_32885.
  4-Guanidinobutanamide => 4-Guanidinobutanoate. 4-Guanidinobutanamide + H2O <=> 4-Guanidinobutanoate + Ammonia (R03180, EC 3.5.1.4). Catalysed by amidase: RGF97_30855.
  L-Arginine => N(omega)-Hydroxyarginine. 2 L-Arginine + 2 Reduced flavodoxin + 2 Oxygen <=> 2 N(omega)-Hydroxyarginine + 2 Oxidized flavodoxin + 2 H2O (R11712, EC 1.14.14.47). Catalysed by nitric-oxide synthase, bacterial: RGF97_32885.
  Agmatine => N-Carbamoylputrescine. Agmatine + H2O <=> N-Carbamoylputrescine + Ammonia (R01416, EC 3.5.3.12). Catalysed by agmatine deiminase: RGF97_08640.
  4-Aminobutyraldehyde => 4-Aminobutanoate. 4-Aminobutyraldehyde + NADP+ + H2O <=> 4-Aminobutanoate + NADPH + H+ (R01986, EC 1.2.1.3). Catalysed by aldehyde dehydrogenase (NAD+): RGF97_11675, RGF97_18305, RGF97_24125, RGF97_27490.
  4-Aminobutyraldehyde => 4-Aminobutanoate. 4-Aminobutyraldehyde + NAD+ + H2O <=> 4-Aminobutanoate + NADH + H+ (R02549, EC 1.2.1.3). Catalysed by aldehyde dehydrogenase (NAD+): RGF97_11675, RGF97_18305, RGF97_24125, RGF97_27490.
  Putrescine => N-Acetylputrescine. Acetyl-CoA + Putrescine <=> CoA + N-Acetylputrescine (R01154, EC 2.3.1.57). Catalysed by diamine N-acetyltransferase: RGF97_02445.
  Putrescine => 4-Aminobutyraldehyde. Putrescine + 2-Oxoglutarate <=> 4-Aminobutyraldehyde + L-Glutamate (R01155, EC 2.6.1.82). Catalysed by putrescine aminotransferase: RGF97_04085.
  Creatinine => N-Methylhydantoin. Creatinine + H2O <=> N-Methylhydantoin + Ammonia (R02922, EC 3.5.4.21). Catalysed by cytosine/creatinine deaminase: RGF97_12865.
  L-Glutamate 5-semialdehyde => L-Glutamate. L-Glutamate 5-semialdehyde + NAD+ + H2O <=> L-Glutamate + NADH + H+ (R00245, EC 1.2.1.88). Catalysed by 1-pyrroline-5-carboxylate dehydrogenase: pruA.
  (S)-1-Pyrroline-5-carboxylate => L-Glutamate. (S)-1-Pyrroline-5-carboxylate + NAD+ + 2 H2O <=> L-Glutamate + NADH + H+ (R00707, EC 1.2.1.88). Catalysed by 1-pyrroline-5-carboxylate dehydrogenase: pruA.
  L-1-Pyrroline-3-hydroxy-5-carboxylate => Hydroxyproline. Hydroxyproline + NAD+ <=> L-1-Pyrroline-3-hydroxy-5-carboxylate + NADH + H+ (R03291, EC 1.5.1.2). Catalysed by pyrroline-5-carboxylate reductase: proC.
  L-1-Pyrroline-3-hydroxy-5-carboxylate => Hydroxyproline. Hydroxyproline + NADP+ <=> L-1-Pyrroline-3-hydroxy-5-carboxylate + NADPH + H+ (R03293, EC 1.5.1.2). Catalysed by pyrroline-5-carboxylate reductase: proC.
  L-4-Hydroxyglutamate semialdehyde => L-erythro-4-Hydroxyglutamate. L-erythro-4-Hydroxyglutamate + NADH + H+ <=> L-4-Hydroxyglutamate semialdehyde + NAD+ + H2O (R05051, EC 1.2.1.88). Catalysed by 1-pyrroline-5-carboxylate dehydrogenase: pruA.
  L-erythro-4-Hydroxyglutamate => (4R)-4-Hydroxy-2-oxoglutarate. L-erythro-4-Hydroxyglutamate + 2-Oxoglutarate <=> (4R)-4-Hydroxy-2-oxoglutarate + L-Glutamate (R05052, EC 2.6.1.1). Catalysed by aspartate aminotransferase: RGF97_12825, RGF97_22330.
  L-1-Pyrroline-3-hydroxy-5-carboxylate => L-erythro-4-Hydroxyglutamate. L-1-Pyrroline-3-hydroxy-5-carboxylate + NAD+ + 2 H2O <=> L-erythro-4-Hydroxyglutamate + NADH + H+ (R04444, EC 1.2.1.88). Catalysed by 1-pyrroline-5-carboxylate dehydrogenase: pruA.
  L-1-Pyrroline-3-hydroxy-5-carboxylate => L-erythro-4-Hydroxyglutamate. L-1-Pyrroline-3-hydroxy-5-carboxylate + NADP+ + 2 H2O <=> L-erythro-4-Hydroxyglutamate + NADPH + H+ (R04445, EC 1.2.1.88). Catalysed by 1-pyrroline-5-carboxylate dehydrogenase: pruA.
  L-Proline <=> D-Proline (R01255, EC 5.1.1.4). Catalysed by proline racemase: RGF97_01890, RGF97_01895.
  Peptide => L-Proline. Peptide + H2O <=> L-Proline + Peptide (R00135, EC 3.4.11.5). Catalysed by proline iminopeptidase: RGF97_15520.

Other genes on the map
  speB (RGF97_21720): agmatinase [K25365; EC 3.5.3.7, 3.5.3.10]
  RGF97_06080: FAD-dependent oxidoreductase

The pathway described above: Arginine and proline metabolism - Streptomyces roseicoloratus
KEGG pathway sroc00330
Class: Metabolism > Amino acid metabolism

Modules complete in this genome
  GABA biosynthesis, eukaryotes, putrescine => GABA (M00135)
  Proline degradation, proline => glutamate (M00970)
  Proline metabolism (M00972)
